Subtercola lobariae JCM 33410
=============================

Carbohydrate-active enzymes of this genome, by CAZy family (locus or protein name [GenBank protein]).
Taxonomy ID: 1588641
Lineage: cellular organisms; Bacteria; Bacillati; Actinomycetota; Actinomycetes; Micrococcales; Microbacteriaceae; Subtercola
Glycoside Hydrolases (GH) in 50 proteins; GlycosylTransferases (GT) in 56 proteins; Polysaccharide Lyases (PL) in 3 proteins; Carbohydrate Esterases (CE) in 5 proteins; Carbohydrate-Binding Modules (CBM) in 9 proteins

GH1 (3): GCM10028853_11490 (fragment) [BGA35022.1]; GCM10028853_04770 (fragment) [BGA34350.1]; GCM10028853_11500 (fragment) [BGA35023.1]
GH2 (1): GCM10028853_11330 (fragment) [BGA35006.1]
GH3 (6): GCM10028853_33600 [BGA37233.1]; GCM10028853_06280 [BGA34501.1]; GCM10028853_05020 (fragment) [BGA34375.1]; GCM10028853_18190 [BGA35692.1]; GCM10028853_16760 (fragment) [BGA35549.1]; GCM10028853_05030 (fragment) [BGA34376.1]
GH5 (2): GCM10028853_11310 (fragment) [BGA35004.1]; GCM10028853_11300 (fragment) [BGA35003.1]
GH8 (2): GCM10028853_20420 (fragment) [BGA35915.1]; GCM10028853_20430 (fragment) [BGA35916.1]
GH13 (10): GCM10028853_36590 (fragment) [BGA37532.1]; GCM10028853_27820 (fragment) [BGA36655.1]; GCM10028853_11230 (fragment) [BGA34996.1]; GCM10028853_37080 (TreY) [BGA37581.1]; GCM10028853_43510 (fragment) [BGA38224.1]; GCM10028853_43500 (fragment) [BGA38223.1]; GCM10028853_36580 (fragment) [BGA37531.1]; GCM10028853_27800 (fragment) [BGA36653.1]; GCM10028853_27810 (fragment) [BGA36654.1]; GCM10028853_36560 [BGA37529.1]
GH15 (3): GCM10028853_06320 [BGA34505.1]; GCM10028853_42420 [BGA38115.1]; GCM10028853_17350 (fragment) [BGA35608.1]
GH15+CBM20 (1): GCM10028853_17360 (fragment) [BGA35609.1]
GH16 (1): GCM10028853_15020 [BGA35375.1]
GH28 (1): GCM10028853_11350 [BGA35008.1]
GH37 (1): GCM10028853_24640 (TreA) [BGA36337.1]
GH38 (4): GCM10028853_00660 (fragment) [BGA33939.1]; GCM10028853_45770 (fragment) [BGA38450.1]; GCM10028853_45780 (fragment) [BGA38451.1]; GCM10028853_00670 (fragment) [BGA33940.1]
GH43 (2): GCM10028853_24760 (fragment) [BGA36349.1]; GCM10028853_24740 (fragment) [BGA36347.1]
GH43+CBM91 (1): GCM10028853_24750 (fragment) [BGA36348.1]
GH65 (1): GCM10028853_07460 [BGA34619.1]
GH76 (1): GCM10028853_04840 [BGA34357.1]
GH78 (2): GCM10028853_24680 [BGA36341.1]; GCM10028853_24780 (fragment) [BGA36351.1]
GH92 (1): GCM10028853_34400 (fragment) [BGA37313.1]
GHnc (3): GCM10028853_27510 [BGA36624.1]; GCM10028853_44970 [BGA38370.1]; GCM10028853_16670 [BGA35540.1]
GT1 (1): GCM10028853_23830 [BGA36256.1]
GT2 (16): GCM10028853_31340 [BGA37007.1]; GCM10028853_31680 [BGA37041.1]; GCM10028853_24570 [BGA36330.1]; GCM10028853_29630 [BGA36836.1]; GCM10028853_14340 [BGA35307.1]; GCM10028853_20570 [BGA35930.1]; GCM10028853_30780 [BGA36951.1]; GCM10028853_14870 (HasA) [BGA35360.1]; GCM10028853_06450 (fragment) [BGA34518.1]; GCM10028853_31660 [BGA37039.1]; GCM10028853_20460 [BGA35919.1]; GCM10028853_31330 [BGA37006.1]; GCM10028853_20410 [BGA35914.1]; GCM10028853_31780 [BGA37051.1]; GCM10028853_42430 (fragment) [BGA38116.1]; GCM10028853_03500 [BGA34223.1]
GT4 (24): GCM10028853_31400 [BGA37013.1]; GCM10028853_23710 [BGA36244.1]; GCM10028853_43470 (fragment) [BGA38220.1]; GCM10028853_31550 (fragment) [BGA37028.1]; GCM10028853_31690 [BGA37042.1]; GCM10028853_31450 [BGA37018.1]; GCM10028853_29890 (fragment) [BGA36862.1]; GCM10028853_31430 [BGA37016.1]; GCM10028853_31790 [BGA37052.1]; GCM10028853_14350 [BGA35308.1]; GCM10028853_31380 (fragment) [BGA37011.1]; GCM10028853_43550 (GlgA) (fragment) [BGA38228.1]; GCM10028853_31710 [BGA37044.1]; GCM10028853_00950 (fragment) [BGA33968.1]; GCM10028853_23840 [BGA36257.1]; GCM10028853_31750 [BGA37048.1]; GCM10028853_30890 [BGA36962.1]; GCM10028853_31870 [BGA37060.1]; GCM10028853_29940 [BGA36867.1]; GCM10028853_34410 [BGA37314.1]; GCM10028853_20600 (fragment) [BGA35933.1]; GCM10028853_43480 (fragment) [BGA38221.1]; GCM10028853_00940 (fragment) [BGA33967.1]; GCM10028853_31840 [BGA37057.1]
GT8 (1): GCM10028853_14380 (fragment) [BGA35311.1]
GT20 (1): GCM10028853_32330 [BGA37106.1]
GT28 (1): GCM10028853_42050 (MurG) [BGA38078.1]
GT35 (1): GCM10028853_36570 [BGA37530.1]
GT39 (1): GCM10028853_06010 (fragment) [BGA34474.1]
GT51 (3): GCM10028853_35670 (fragment) [BGA37440.1]; GCM10028853_30450 [BGA36918.1]; GCM10028853_18230 [BGA35696.1]
GT94 (1): GCM10028853_31320 [BGA37005.1]
GT119 (4): GCM10028853_42040 (fragment) [BGA38077.1]; GCM10028853_14670 (fragment) [BGA35340.1]; GCM10028853_42030 (fragment) [BGA38076.1]; GCM10028853_23300 [BGA36203.1]
GTnc (2): GCM10028853_29870 (fragment) [BGA36860.1]; GCM10028853_20620 (fragment) [BGA35935.1]
PL35+CBM96+CBM96+CBM96 (1): GCM10028853_29910 (fragment) [BGA36864.1]
PL42 (1): GCM10028853_30200 [BGA36893.1]
PLnc (1): GCM10028853_31220 [BGA36995.1]
CE9 (4): GCM10028853_26310 (fragment) [BGA36504.1]; GCM10028853_26300 (fragment) [BGA36503.1]; GCM10028853_09770 (fragment) [BGA34850.1]; GCM10028853_09780 (fragment) [BGA34851.1]
CE14 (1): GCM10028853_04680 (fragment) [BGA34341.1]
CBM11+CBM11 (1): GCM10028853_33610 [BGA37234.1]
CBM16 (1): GCM10028853_26340 [BGA36507.1]
CBM48+GH13 (4): GCM10028853_36550 (GlgB) [BGA37528.1]; GCM10028853_42470 (Glgx_2) [BGA38120.1]; GCM10028853_37070 (TreZ) [BGA37580.1]; GCM10028853_37090 (Glgx_1) [BGA37582.1]